Pyruvate metabolism - Nocardioides dongxiaopingii
KEGG pathway noo00620
Organism: Nocardioides dongxiaopingii (Prokaryotes > Bacteria > Actinomycetota > Nocardioides)
Projected from a reference pathway through KEGG orthologs, so not all of it need apply to this organism.
Class: Metabolism > Carbohydrate metabolism

Pyruvate oxidation, pyruvate => acetyl-CoA (module M00307, complete in this genome)
1) Pyruvate + Thiamin diphosphate => 2-(alpha-Hydroxyethyl)thiamine diphosphate. Pyruvate + Thiamin diphosphate <=> 2-(alpha-Hydroxyethyl)thiamine diphosphate + CO2 (R00014, EC 1.2.4.1). Catalysed by pyruvate dehydrogenase E1 component: aceE (FE634_08415).
2) 2-(alpha-Hydroxyethyl)thiamine diphosphate + Enzyme N6-(lipoyl)lysine <=> [Dihydrolipoyllysine-residue acetyltransferase] S-acetyldihydrolipoyllysine + Thiamin diphosphate (R03270, EC 1.2.4.1). Catalysed by pyruvate dehydrogenase E1 component: aceE.
3) [Dihydrolipoyllysine-residue acetyltransferase] S-acetyldihydrolipoyllysine <=> Acetyl-CoA + Enzyme N6-(dihydrolipoyl)lysine. Acetyl-CoA + Enzyme N6-(dihydrolipoyl)lysine <=> CoA + [Dihydrolipoyllysine-residue acetyltransferase] S-acetyldihydrolipoyllysine (R02569, EC 2.3.1.12). Catalysed by pyruvate dehydrogenase E2 component (dihydrolipoyllysine-residue acetyltransferase): sucB (FE634_12995).
- Alternative to steps 1-3: Pyruvate => Acetyl-CoA. Pyruvate + CoA + NAD+ <=> Acetyl-CoA + CO2 + NADH + H+ (R00209, EC 1.2.1.104). Catalysed by pyruvate dehydrogenase E1 component: aceE; dihydrolipoyl dehydrogenase: lpdA (FE634_06940), lpdA (FE634_12990); pyruvate dehydrogenase E2 component (dihydrolipoyllysine-residue acetyltransferase): sucB. Alternatively: 2 Reduced ferredoxin + Acetyl-CoA + CO2 + 2 H+ <=> 2 Oxidized ferredoxin + Pyruvate + CoA (R01196, EC 1.2.7.11). Catalysed by 2-oxoglutarate/2-oxoacid ferredoxin oxidoreductase subunit alpha: FE634_03835; 2-oxoglutarate/2-oxoacid ferredoxin oxidoreductase subunit beta: FE634_03830.
4) Enzyme N6-(dihydrolipoyl)lysine <=> Enzyme N6-(lipoyl)lysine. Enzyme N6-(dihydrolipoyl)lysine + NAD+ <=> Enzyme N6-(lipoyl)lysine + NADH + H+ (R07618, EC 1.8.1.4). Catalysed by dihydrolipoyl dehydrogenase: lpdA.

Phosphate acetyltransferase-acetate kinase pathway, acetyl-CoA => acetate (module M00579, complete in this genome)
1) Acetyl-CoA <=> Acetyl phosphate. Acetyl-CoA + Orthophosphate <=> CoA + Acetyl phosphate (R00230, EC 2.3.1.8). Catalysed by phosphate acetyltransferase: FE634_08570.
2) Acetyl phosphate <=> Acetate. ATP + Acetate <=> ADP + Acetyl phosphate (R00315, EC 2.7.2.1). Catalysed by acetate kinase: FE634_08575.

Further reactions
- Oxaloacetate <=> (S)-Malate. (S)-Malate + NAD+ <=> Oxaloacetate + NADH + H+ (R00342, EC 1.1.1.37). Catalysed by malate dehydrogenase: FE634_06650.
- Pyruvate <=> Phosphoenolpyruvate. ATP + Pyruvate + H2O <=> AMP + Phosphoenolpyruvate + Orthophosphate (R00199, EC 2.7.9.2). Catalysed by pyruvate, water dikinase: ppsA (FE634_18620).
- Phosphoenolpyruvate => Pyruvate. ATP + Pyruvate <=> ADP + Phosphoenolpyruvate (R00200, EC 2.7.1.40). Catalysed by pyruvate kinase: pyk (FE634_08635).
- Acetyl phosphate => Acetate. Acetyl phosphate + H2O <=> Acetate + Orthophosphate (R00317, EC 3.6.1.7). Catalysed by acylphosphatase: FE634_19225.
- Acetate <=> Acetyl adenylate. ATP + Acetate <=> Diphosphate + Acetyl adenylate (R00316, EC 6.2.1.1). Catalysed by acetyl-CoA synthetase: acs (FE634_01945).
- Acetyl adenylate <=> Acetyl-CoA. Acetyl adenylate + CoA <=> AMP + Acetyl-CoA (R00236, EC 6.2.1.1). Catalysed by acetyl-CoA synthetase: acs.
- Acetyl-CoA => Acetoacetyl-CoA. 2 Acetyl-CoA <=> CoA + Acetoacetyl-CoA (R00238, EC 2.3.1.9). Catalysed by acetyl-CoA C-acetyltransferase: FE634_01030, FE634_05140, FE634_09295, FE634_11175, FE634_20460.
- (S)-Malate <=> Pyruvate. (S)-Malate + NAD+ <=> Pyruvate + CO2 + NADH + H+ (R00214, EC 1.1.1.38). Catalysed by malate dehydrogenase (oxaloacetate-decarboxylating): FE634_00195, FE634_08125.
- Pyruvate => Oxaloacetate. ATP + Pyruvate + HCO3- <=> ADP + Orthophosphate + Oxaloacetate (R00344, EC 6.4.1.1). Catalysed by pyruvate carboxylase: FE634_06965.
- Pyruvate => Acetate. Pyruvate + Ubiquinone + H2O <=> Acetate + Ubiquinol + CO2 (R03145, EC 1.2.5.1). Catalysed by pyruvate dehydrogenase (quinone): poxB (FE634_20170).
- Acetyl-CoA => Malonyl-CoA. ATP + Acetyl-CoA + HCO3- <=> ADP + Orthophosphate + Malonyl-CoA (R00742, EC 6.4.1.2). Catalysed by acetyl-CoA/propionyl-CoA/long-chain acyl-CoA carboxylase, biotin carboxylase, biotin carboxyl carrier protein: FE634_00330, FE634_07085; acetyl-CoA/propionyl-CoA carboxylase carboxyl transferase subunit: FE634_08380.
- Acetyl-CoA => alpha-Isopropylmalate. alpha-Isopropylmalate + CoA <=> Acetyl-CoA + 3-Methyl-2-oxobutanoic acid + H2O (R01213, EC 2.3.3.13). Catalysed by 2-isopropylmalate synthase: leuA (FE634_11415), FE634_15040.
- (R)-Lactate => Pyruvate. (R)-Lactate + Acceptor <=> Pyruvate + Reduced acceptor (R00297, EC 1.1.99.6). Catalysed by D-lactate dehydrogenase: FE634_20865.
- Phosphoenolpyruvate => Pyruvate. Nucleoside triphosphate + Pyruvate <=> NDP + Phosphoenolpyruvate (R02320, EC 2.7.1.40). Catalysed by pyruvate kinase: pyk.
- Oxaloacetate <=> Phosphoenolpyruvate. GTP + Oxaloacetate <=> GDP + Phosphoenolpyruvate + CO2 (R00431, EC 4.1.1.32). Catalysed by phosphoenolpyruvate carboxykinase (GTP): FE634_00590, FE634_00595.
- Oxaloacetate <=> Phosphoenolpyruvate. ITP + Oxaloacetate <=> IDP + Phosphoenolpyruvate + CO2 (R00726, EC 4.1.1.32). Catalysed by phosphoenolpyruvate carboxykinase (GTP): FE634_00590, FE634_00595.
- (S)-Malate <=> Fumarate. (S)-Malate <=> Fumarate + H2O (R01082, EC 4.2.1.2). Catalysed by fumarate hydratase, class I: FE634_06005; fumarate hydratase, class II: FE634_05960.
- (S)-Lactate => Pyruvate. (S)-Lactate + 2 Ferricytochrome c <=> Pyruvate + 2 Ferrocytochrome c + 2 H+ (R00196, EC 1.1.2.3). Catalysed by L-lactate dehydrogenase (cytochrome): FE634_03085.
- (S)-Lactate => Acetate. (S)-Lactate + Oxygen <=> Acetate + CO2 + H2O (R00319, EC 1.13.12.4). Catalysed by lactate 2-monooxygenase: FE634_12005.
- Ethanol <=> Acetaldehyde. Ethanol + NADP+ <=> Acetaldehyde + NADPH + H+ (R00746, EC 1.1.1.2). Catalysed by alcohol dehydrogenase (NADP+): FE634_02565.
- Acetaldehyde <=> Acetate. Acetaldehyde + NAD+ + H2O <=> Acetate + NADH + H+ (R00710, EC 1.2.1.3). Catalysed by aldehyde dehydrogenase (NAD+): FE634_06840.
- (R)-S-Lactoylglutathione => (R)-Lactate. (R)-S-Lactoylglutathione + H2O <=> Glutathione + (R)-Lactate (R01736, EC 3.1.2.6). Catalysed by hydroxyacylglutathione hydrolase: FE634_12170.

Modules complete in this genome
- Phosphate acetyltransferase-acetate kinase pathway, acetyl-CoA => acetate (M00579)
- Pyruvate oxidation, pyruvate => acetyl-CoA (M00307)
